A KEGG organism pathway
Organism: Comamonas odontotermitis (Prokaryotes > Bacteria > Betaproteobacteria > Comamonas)
Derived from the reference map by orthology, which does not show that the pathway is active here.

Reaction sequence 1 (genes listed for only part of it)
Step 1: UDP-N-acetyl-alpha-D-glucosamine => UDP-3-O-(3-hydroxytetradecanoyl)-N-acetylglucosamine. (3R)-3-Hydroxytetradecanoyl-[acyl-carrier protein] + UDP-N-acetyl-alpha-D-glucosamine <=> Acyl-carrier protein + UDP-3-O-(3-hydroxytetradecanoyl)-N-acetylglucosamine (R04567, EC 2.3.1.129). Catalysed by UDP-N-acetylglucosamine acyltransferase: lpxA (LAD35_14100).
Step 2: UDP-3-O-(3-hydroxytetradecanoyl)-N-acetylglucosamine => UDP-3-O-(3-hydroxytetradecanoyl)-D-glucosamine. UDP-3-O-(3-hydroxytetradecanoyl)-N-acetylglucosamine + H2O <=> UDP-3-O-(3-hydroxytetradecanoyl)-D-glucosamine + Acetate (R04587, EC 3.5.1.108). Catalysed by UDP-3-O-[3-hydroxymyristoyl] N-acetylglucosamine deacetylase: lpxC (LAD35_03185).
Step 3: UDP-3-O-(3-hydroxytetradecanoyl)-D-glucosamine => UDP-2,3-bis(3-hydroxytetradecanoyl)glucosamine. UDP-3-O-(3-hydroxytetradecanoyl)-D-glucosamine + (3R)-3-Hydroxytetradecanoyl-[acyl-carrier protein] <=> UDP-2,3-bis(3-hydroxytetradecanoyl)glucosamine + Acyl-carrier protein (R04550, EC 2.3.1.191). Catalysed by UDP-3-O-[3-hydroxymyristoyl] glucosamine N-acyltransferase: lpxD (LAD35_14110).
Step 4: UDP-2,3-bis(3-hydroxytetradecanoyl)glucosamine => Lipid X. UDP-2,3-bis(3-hydroxytetradecanoyl)glucosamine + H2O <=> UMP + Lipid X (R04549, EC 3.6.1.54). Catalysed by UDP-2,3-diacylglucosamine hydrolase: LAD35_13095.
Step 5: UDP-2,3-bis(3-hydroxytetradecanoyl)glucosamine + Lipid X => Lipid A disaccharide. UDP-2,3-bis(3-hydroxytetradecanoyl)glucosamine + Lipid X <=> UDP + Lipid A disaccharide (R04606, EC 2.4.1.182). Catalysed by lipid-A-disaccharide synthase: lpxB (LAD35_14095).
Step 6: Lipid A disaccharide => 2,3,2'3'-Tetrakis(3-hydroxytetradecanoyl)-D-glucosaminyl-1,6-beta-D-glucosamine 1,4'-bisphosphate. ATP + Lipid A disaccharide <=> ADP + 2,3,2'3'-Tetrakis(3-hydroxytetradecanoyl)-D-glucosaminyl-1,6-beta-D-glucosamine 1,4'-bisphosphate (R04657, EC 2.7.1.130). Catalysed by tetraacyldisaccharide 4'-kinase: lpxK (LAD35_13465).
Step 7: 2,3,2'3'-Tetrakis(3-hydroxytetradecanoyl)-D-glucosaminyl-1,6-beta-D-glucosamine 1,4'-bisphosphate => 3-Deoxy-D-manno-octulosonyl-lipid IV(A). 2,3,2'3'-Tetrakis(3-hydroxytetradecanoyl)-D-glucosaminyl-1,6-beta-D-glucosamine 1,4'-bisphosphate + CMP-3-deoxy-D-manno-octulosonate <=> 3-Deoxy-D-manno-octulosonyl-lipid IV(A) + CMP (R04658, EC 2.4.99.12). Catalysed by 3-deoxy-D-manno-octulosonic-acid transferase: LAD35_09555.
Step 8: 3-Deoxy-D-manno-octulosonyl-lipid IV(A) => KDO2-lipid IVA. 3-Deoxy-D-manno-octulosonyl-lipid IV(A) + CMP-3-deoxy-D-manno-octulosonate <=> KDO2-lipid IVA + CMP (R05074, EC 2.4.99.13). Catalysed by 3-deoxy-D-manno-octulosonic-acid transferase: LAD35_09555.
Step 9: KDO2-lipid IVA => Lauroyl-KDO2-lipid IV(A). Dodecanoyl-[acyl-carrier protein] + KDO2-lipid IVA <=> Lauroyl-KDO2-lipid IV(A) + Acyl-carrier protein (R05146, EC 2.3.1.241). Catalysed by Kdo2-lipid IVA lauroyltransferase/acyltransferase: LAD35_17625, LAD35_17630.
Step 10: Lauroyl-KDO2-lipid IV(A) => KDO2-lipid A. Reaction R05075. No gene is listed for this step.

Further reactions
  1-Dephospho-KDO2-lipid A => 1-PEtN-KDO2-lipid A. Phosphatidylethanolamine + 1-Dephospho-KDO2-lipid A <=> Diacylglycerol + 1-PEtN-KDO2-lipid A (R12202, EC 2.7.8.43). Catalysed by lipid A ethanolaminephosphotransferase: LAD35_06355.
  Lipid IVB => Deacyl-lipid IVB. Lipid IVB + H2O <=> Deacyl-lipid IVB + (R)-3-Hydroxymyristic acid (R12198, EC 3.1.1.-). Catalysed by lipid A 3-O-deacylase: LAD35_00555.
  2,3,2'3'-Tetrakis(3-hydroxytetradecanoyl)-D-glucosaminyl-1,6-beta-D-glucosamine 1,4'-bisphosphate => Deacyl-lipid IVA. 2,3,2'3'-Tetrakis(3-hydroxytetradecanoyl)-D-glucosaminyl-1,6-beta-D-glucosamine 1,4'-bisphosphate + H2O <=> Deacyl-lipid IVA + (R)-3-Hydroxymyristic acid (R12199, EC 3.1.1.-). Catalysed by lipid A 3-O-deacylase: LAD35_00555.
  KDO2-lipid A => KDO2-lipid A 1-(2-aminoethyl diphosphate). Phosphatidylethanolamine + KDO2-lipid A <=> Diacylglycerol + KDO2-lipid A 1-(2-aminoethyl diphosphate) (R11555, EC 2.7.8.43). Catalysed by lipid A ethanolaminephosphotransferase: LAD35_06355.
  KDO2-lipid A 1-(2-aminoethyl diphosphate) => KDO2-lipid A 1,4'-bis(2-aminoethyl diphosphate). Phosphatidylethanolamine + KDO2-lipid A 1-(2-aminoethyl diphosphate) <=> Diacylglycerol + KDO2-lipid A 1,4'-bis(2-aminoethyl diphosphate) (R11557, EC 2.7.8.43). Catalysed by lipid A ethanolaminephosphotransferase: LAD35_06355.
  KDO2-lipid A => (S)-2-Hydroxymyristate-modified lipid A. KDO2-lipid A + 2-Oxoglutarate + Oxygen <=> (S)-2-Hydroxymyristate-modified lipid A + Succinate + CO2 (R12210, EC 1.14.11.-). Catalysed by beta-hydroxylase: LAD35_20510.
  Octadecanoyl-[acyl-carrier protein] + H. pylori KDO2-lipid IVA <=> Stearoyl-KDO2-lipid IVA + Acyl-carrier protein (R12193, EC 2.3.1.-). Catalysed by Kdo2-lipid IVA lauroyltransferase/acyltransferase: LAD35_17625, LAD35_17630.
  3-Deoxy-D-manno-octulosonyl-lipid IV(A) + CMP-3-deoxy-D-manno-octulosonate <=> Di[3-deoxy-D-manno-octulosonyl]-lipid IV(A) + CMP (R06285, EC 2.4.99.13). Catalysed by 3-deoxy-D-manno-octulosonic-acid transferase: LAD35_09555.

Name of this pathway: Lipopolysaccharide biosynthesis - Comamonas odontotermitis
KEGG pathway codo00540
Class: Metabolism > Glycan biosynthesis and metabolism
